Pathway: Vitamin B6 metabolism - Longispora agrisoli K20-0274
KEGG pathway lon00750
Organism: Longispora agrisoli K20-0274
Projected from a reference pathway through KEGG orthologs, so not all of it need apply to this organism.
Only part of this genome's gene assignments is listed here.
Class: Metabolism > Metabolism of cofactors and vitamins

Reactions
D-Ribose 5-phosphate + D-Glyceraldehyde 3-phosphate + L-Glutamine => Pyridoxal phosphate. D-Ribose 5-phosphate + D-Glyceraldehyde 3-phosphate + L-Glutamine <=> Pyridoxal phosphate + L-Glutamate + 3 H2O + Orthophosphate (R10089, EC 4.3.3.6). Catalysed by pyridoxal 5'-phosphate synthase pdxS subunit: pdxS (R8Z50_09790).
